Cysteine and methionine metabolism - Pseudomonas gorinensis
KEGG pathway psk00270
Organism: Pseudomonas gorinensis (Prokaryotes > Bacteria > other Gammaproteobacteria > Pseudomonas)
Projected from a reference pathway through KEGG orthologs, so not all of it need apply to this organism.
Only part of this genome's gene assignments is listed here.
Class: Metabolism > Amino acid metabolism

Cysteine and methionine are sulfur-containing amino acids. Cysteine is synthesized from serine through different pathways in different organism groups. In bacteria and plants, cysteine is converted from serine (via acetylserine) by transfer of hydrogen sulfide. In animals, methionine-derived homocysteine is used as sulfur source and its condensation product with serine (cystathionine) is converted to cysteine. Cysteine is metabolized to pyruvate in multiple routes. Methionine is an essential amino acid, which animals cannot synthesize. In bacteria and plants, methionine is synthesized from aspartate. S-Adenosylmethionine (SAM), synthesized from methionine and ATP, is a methyl group donor in many important transfer reactions including DNA methylation for regulation of gene expression. SAM may also be used to regenerate methionine in the methionine salvage pathway.

Methionine degradation (module M00035, complete in this genome):
1. L-Methionine => S-Adenosyl-L-methionine. Orthophosphate + Diphosphate + S-Adenosyl-L-methionine <=> ATP + L-Methionine + H2O (R00177, EC 2.5.1.6). Catalysed by S-adenosylmethionine synthetase: U771_29545.
2. S-Adenosyl-L-methionine => S-Adenosyl-L-homocysteine. S-Adenosyl-L-methionine + DNA cytosine <=> S-Adenosyl-L-homocysteine + 5-Methylcytosine in DNA (R04858, EC 2.1.1.37). Catalysed by DNA (cytosine-5)-methyltransferase 1: U771_14965, U771_28080.
3. S-Adenosyl-L-homocysteine => L-Homocysteine. S-Adenosyl-L-homocysteine + H2O <=> Adenosine + L-Homocysteine (R00192, EC 3.13.2.1). Catalysed by adenosylhomocysteinase: U771_29600.
4. L-Serine + L-Homocysteine => L-Cystathionine. L-Serine + L-Homocysteine <=> L-Cystathionine + H2O (R01290, EC 4.2.1.22). Catalysed by cystathionine beta-synthase: U771_18060.

Cysteine biosynthesis, serine => cysteine (module M00021, complete in this genome):
1. L-Serine <=> O-Acetyl-L-serine. L-Serine + Acetyl-CoA <=> O-Acetyl-L-serine + CoA (R00586, EC 2.3.1.30). Catalysed by serine O-acetyltransferase: U771_01500, U771_24045, U771_26325.
2. O-Acetyl-L-serine + Hydrogen sulfide => L-Cysteine. O-Acetyl-L-serine + Hydrogen sulfide <=> L-Cysteine + Acetate (R00897, EC 2.5.1.47). Catalysed by cysteine synthase: U771_07825, U771_08830, U771_24040.

Methionine biosynthesis, aspartate => homoserine => methionine (module M00017, partly present):
1. L-Aspartate => 4-Phospho-L-aspartate. ATP + L-Aspartate <=> ADP + 4-Phospho-L-aspartate (R00480, EC 2.7.2.4). Catalysed by aspartate kinase: U771_24685.
2. 4-Phospho-L-aspartate => L-Aspartate 4-semialdehyde. L-Aspartate 4-semialdehyde + Orthophosphate + NADP+ <=> 4-Phospho-L-aspartate + NADPH + H+ (R02291, EC 1.2.1.11). Catalysed by aspartate-semialdehyde dehydrogenase: U771_21945.
3. L-Aspartate 4-semialdehyde <=> L-Homoserine. L-Homoserine + NAD+ <=> L-Aspartate 4-semialdehyde + NADH + H+ (R01773, EC 1.1.1.3). Catalysed by homoserine dehydrogenase: U771_25955. Alternatively: L-Homoserine + NADP+ <=> L-Aspartate 4-semialdehyde + NADPH + H+ (R01775, EC 1.1.1.3). Catalysed by homoserine dehydrogenase: U771_25955.
4. L-Homoserine <=> O-Succinyl-L-homoserine. Succinyl-CoA + L-Homoserine <=> CoA + O-Succinyl-L-homoserine (R01777, EC 2.3.1.46). Catalysed by homoserine O-acetyltransferase/O-succinyltransferase: metX (U771_29860).
5. O-Succinyl-L-homoserine => L-Cystathionine. Reaction R03260.
6. From the product of step 3: L-Homoserine => O-Phospho-L-homoserine. Reaction R01771.
7. O-Phospho-L-homoserine => L-Cystathionine. Reaction R13363.
8. L-Cystathionine => L-Homocysteine. L-Cystathionine + H2O <=> L-Homocysteine + Ammonia + Pyruvate (R01286, EC 4.4.1.13). Catalysed by cysteine-S-conjugate beta-lyase: U771_14830.
9. L-Homocysteine => L-Methionine. 5-Methyltetrahydrofolate + L-Homocysteine <=> Tetrahydrofolate + L-Methionine (R00946, EC 2.1.1.13). Catalysed by 5-methyltetrahydrofolate--homocysteine methyltransferase: metH (U771_14405). Alternatively: 5-Methyltetrahydropteroyltri-L-glutamate + L-Homocysteine <=> Tetrahydropteroyltri-L-glutamate + L-Methionine (R04405, EC 2.1.1.14). Catalysed by 5-methyltetrahydropteroyltriglutamate--homocysteine methyltransferase: U771_19020.

Further reactions:
  5'-Methylthioadenosine => S-Methyl-5-thio-D-ribose 1-phosphate. 5'-Methylthioadenosine + Orthophosphate <=> Adenine + S-Methyl-5-thio-D-ribose 1-phosphate (R01402, EC 2.4.2.28). Catalysed by purine-nucleoside/S-methyl-5'-thioadenosine phosphorylase / adenosine deaminase: U771_03905, U771_04450.
  S-Methyl-5-thio-D-ribose 1-phosphate <=> S-Methyl-5-thio-D-ribulose 1-phosphate (R04420, EC 5.3.1.23). Catalysed by methylthioribose-1-phosphate isomerase: U771_09265.
  2-Hydroxy-3-keto-5-methylthiopentenyl-1-phosphate => 1,2-Dihydroxy-5-(methylthio)pent-1-en-3-one. 2-Hydroxy-3-keto-5-methylthiopentenyl-1-phosphate + H2O <=> 1,2-Dihydroxy-5-(methylthio)pent-1-en-3-one + Orthophosphate (R07394, EC 3.1.3.87). Catalysed by 2-hydroxy-3-keto-5-methylthiopentenyl-1-phosphate phosphatase: U771_06805.
  1,2-Dihydroxy-5-(methylthio)pent-1-en-3-one => 4-Methylthio-2-oxobutanoic acid. 1,2-Dihydroxy-5-(methylthio)pent-1-en-3-one + Oxygen <=> 4-Methylthio-2-oxobutanoic acid + Formate (R07364, EC 1.13.11.54). Catalysed by 1,2-dihydroxy-3-keto-5-methylthiopentene dioxygenase: U771_22600.
  4-Methylthio-2-oxobutanoic acid => L-Methionine. 4-Methylthio-2-oxobutanoic acid + L-Glutamate <=> L-Methionine + 2-Oxoglutarate (R07396, EC 2.6.1.57). Catalysed by aromatic-amino-acid transaminase: U771_22055.
  L-Cystathionine <=> L-Cysteine. L-Cystathionine + H2O <=> L-Cysteine + Ammonia + 2-Oxobutanoate (R01001, EC 4.4.1.1). Catalysed by cystathionine gamma-lyase: U771_18065.
  L-Methionine => Methanethiol. L-Methionine + H2O <=> Methanethiol + Ammonia + 2-Oxobutanoate (R00654, EC 4.4.1.11). Catalysed by methionine-gamma-lyase: U771_19400.
  Methanethiol => L-Methionine. O-Acetyl-L-homoserine + Methanethiol <=> L-Methionine + Acetate (R00651, EC 2.5.1.49). Catalysed by O-acetylhomoserine (thiol)-lyase: U771_02725.
  5'-Methylthioadenosine => 5'-S-Methyl-5'-thioinosine. 5'-Methylthioadenosine + H2O <=> 5'-S-Methyl-5'-thioinosine + Ammonia (R09660, EC 3.5.4.31). Catalysed by 5-methylthioadenosine/S-adenosylhomocysteine deaminase: U771_09260.
  1,2-Dihydroxy-5-(methylthio)pent-1-en-3-one => 3-(Methylthio)propanoate. 1,2-Dihydroxy-5-(methylthio)pent-1-en-3-one + Oxygen <=> 3-(Methylthio)propanoate + Formate + CO (R07363, EC 1.13.11.53). Catalysed by 1,2-dihydroxy-3-keto-5-methylthiopentene dioxygenase: U771_22600.
  S-Inosyl-L-homocysteine => S-Adenosyl-L-homocysteine. S-Adenosyl-L-homocysteine + H2O <=> S-Inosyl-L-homocysteine + Ammonia (R00193, EC 3.5.4.28). Catalysed by 5-methylthioadenosine/S-adenosylhomocysteine deaminase: U771_09260.
  L-Homoserine => O-Acetyl-L-homoserine. Acetyl-CoA + L-Homoserine <=> CoA + O-Acetyl-L-homoserine (R01776, EC 2.3.1.31). Catalysed by homoserine O-acetyltransferase/O-succinyltransferase: metX.
  O-Acetyl-L-homoserine => L-Homocysteine. O-Acetyl-L-homoserine + Hydrogen sulfide <=> L-Homocysteine + Acetate (R01287, EC 2.5.1.49). Catalysed by O-acetylhomoserine (thiol)-lyase: U771_02725.
  O-Acetyl-L-homoserine => L-Homocysteine. O-Acetyl-L-homoserine + Thiosulfate + Thioredoxin + H+ <=> L-Homocysteine + Sulfite + Thioredoxin disulfide + Acetate (R02026). Catalysed by O-acetylhomoserine (thiol)-lyase: U771_02725.
  2-Oxobutanoate <=> (S)-2-Aminobutanoate. (S)-2-Aminobutanoate + 2-Oxoglutarate <=> 2-Oxobutanoate + L-Glutamate (R10991, EC 2.6.1.42). Catalysed by branched-chain amino acid aminotransferase: U771_21030.
  (S)-2-Aminobutanoate => gamma-L-Glutamyl-L-2-aminobutyrate. ATP + L-Glutamate + (S)-2-Aminobutanoate <=> ADP + Orthophosphate + gamma-L-Glutamyl-L-2-aminobutyrate (R10993, EC 6.3.2.2). Catalysed by glutamate---cysteine ligase: U771_01540.
  L-Cysteine <=> Pyruvate. L-Cysteine + H2O <=> Hydrogen sulfide + Pyruvate + Ammonia (R00782, EC 4.4.1.1, 4.4.1.13). Catalysed by cystathionine gamma-lyase: U771_18065; cysteine-S-conjugate beta-lyase: U771_14830.
  3-Sulfino-L-alanine => 3-Sulfinylpyruvate. 3-Sulfino-L-alanine + 2-Oxoglutarate <=> 3-Sulfinylpyruvate + L-Glutamate (R02619, EC 2.6.1.1). Catalysed by aspartate aminotransferase: U771_22395; aspartate aminotransferase: U771_23220.
  Mercaptopyruvate => Pyruvate. Mercaptopyruvate + Thioredoxin <=> Hydrogen sulfide + Pyruvate + Thioredoxin disulfide (R03105, EC 2.8.1.2). Catalysed by thiosulfate/3-mercaptopyruvate sulfurtransferase: U771_02960, U771_29955.
  L-Cysteine <=> Mercaptopyruvate. L-Cysteine + 2-Oxoglutarate <=> Mercaptopyruvate + Glutamate (R00896, EC 2.6.1.1). Catalysed by aspartate aminotransferase: U771_22395; aspartate aminotransferase: U771_23220.
  L-Cysteate <=> 3-Sulfopyruvate. L-Cysteate + 2-Oxoglutarate <=> 3-Sulfopyruvate + L-Glutamate (R02433, EC 2.6.1.1). Catalysed by aspartate aminotransferase: U771_22395; aspartate aminotransferase: U771_23220.
  L-Cysteine <=> D-Cysteine (R00903, EC 5.1.1.10). Catalysed by amino-acid racemase: U771_15710.
  D-Cysteine => Pyruvate. D-Cysteine + H2O <=> Hydrogen sulfide + Ammonia + Pyruvate (R01874, EC 4.4.1.15). Catalysed by D-cysteine desulfhydrase: U771_01495.
  L-Cystine => Thiocysteine. L-Cystine + H2O <=> Pyruvate + Ammonia + Thiocysteine (R02408, EC 4.4.1.1, 4.4.1.13). Catalysed by cystathionine gamma-lyase: U771_18065; cysteine-S-conjugate beta-lyase: U771_14830.
  L-Serine => Dehydroalanine. L-Serine <=> Dehydroalanine + H2O (R00590, EC 4.3.1.17). Catalysed by L-serine dehydratase: U771_25395, U771_29400.
  O-Phospho-L-serine <=> 3-Phosphonooxypyruvate. O-Phospho-L-serine + 2-Oxoglutarate <=> 3-Phosphonooxypyruvate + L-Glutamate (R04173, EC 2.6.1.52). Catalysed by phosphoserine aminotransferase: U771_09275.
  3-Phosphonooxypyruvate <=> 3-Phospho-D-glycerate. 3-Phospho-D-glycerate + NAD+ <=> 3-Phosphonooxypyruvate + NADH + H+ (R01513, EC 1.1.1.95). Catalysed by D-3-phosphoglycerate dehydrogenase / 2-oxoglutarate reductase: U771_30155.
  O-Phospho-L-serine => L-Cysteine. O-Phospho-L-serine + Hydrogen sulfide <=> L-Cysteine + Orthophosphate (R07274, EC 2.5.1.47). Catalysed by cysteine synthase: U771_07825, U771_08830, U771_24040.
  1-Aminocyclopropane-1-carboxylate => 2-Oxobutanoate. 1-Aminocyclopropane-1-carboxylate + H2O <=> 2-Oxobutanoate + Ammonia (R00997, EC 3.5.99.7). Catalysed by 1-aminocyclopropane-1-carboxylate deaminase: U771_27330.
  O-Acetyl-L-serine => S-Sulfo-L-cysteine. O-Acetyl-L-serine + Thiosulfate <=> S-Sulfo-L-cysteine + Acetate (R03132, EC 2.5.1.144). Catalysed by S-sulfo-L-cysteine synthase (O-acetyl-L-serine-dependent): U771_23470.
  L-Methionine S-oxide => L-Methionine. L-Methionine + Thioredoxin disulfide + H2O <=> L-Methionine S-oxide + Thioredoxin (R02025, EC 1.8.4.14). Catalysed by L-methionine (R)-S-oxide reductase: U771_09755.

Modules complete in this genome:
  Cysteine biosynthesis, serine => cysteine (M00021)
  Methionine degradation (M00035)
  Cysteine biosynthesis, homocysteine + serine => cysteine (M00338)
